Xylene degradation - Lactobacillus ultunensis
KEGG pathway luu00622
Organism: Lactobacillus ultunensis (Prokaryotes > Bacteria > Bacilli > Lactobacillus)
Projected from a reference pathway through KEGG orthologs, so not all of it need apply to this organism.
Class: Metabolism > Xenobiotics biodegradation and metabolism

Reactions
  4-Methylbenzyl alcohol => p-Tolualdehyde. 4-Methylbenzyl alcohol + NAD+ <=> p-Tolualdehyde + NADH + H+ (R05282, EC 1.1.1.90). Catalysed by aryl-alcohol dehydrogenase: H4B44_06770.
  2-Methylbenzyl alcohol => 2-Methylbenzaldehyde. 2-Methylbenzyl alcohol + NAD+ <=> 2-Methylbenzaldehyde + NADH + H+ (R05348, EC 1.1.1.90). Catalysed by aryl-alcohol dehydrogenase: H4B44_06770.
  3-Methylbenzyl alcohol => 3-Methylbenzaldehyde. 3-Methylbenzyl alcohol + NAD+ <=> 3-Methylbenzaldehyde + NADH + H+ (R05347, EC 1.1.1.90). Catalysed by aryl-alcohol dehydrogenase: H4B44_06770.
  2-Hydroxy-5-methyl-cis,cis-muconate <=> 2-Oxo-5-methyl-cis-muconate (R05389, EC 5.3.2.6). Catalysed by 4-oxalocrotonate tautomerase: H4B44_04240.
